One subsystem of AGORA2 Pseudomonas aeruginosa MPAO1 P2, a genome-scale metabolic model of Pseudomonas aeruginosa MPAO1 P2, version 2.01: 10 reactions and 12 genes.
Reactions are grouped by the subsystem they have in other AGORA2 strains.

- 5-amino-1-(5-phospho-D-ribosyl)imidazole + Water => 4-Amino-5-hydroxymethyl-2-methylpyrimidine + glycolaldehyde + 0.5 O2 + hydrogenphosphate in the cytoplasm. 4-amino-5-hydroxymethyl-2-methylpyrimidine synthetase, encoded by O1Q_RS44650. MetaNetX MNXR80464.
- 4-Amino-5-hydroxymethyl-2-methylpyrimidine + ATP => 4-Amino-2-methyl-5-phosphomethylpyrimidine + ADP + proton in the cytoplasm. hydroxymethylpyrimidine kinase (ATP) (EC 2.7.1.49), encoded by O1Q_RS45780. MetaNetX MNXR2985.
- 4-Amino-2-methyl-5-phosphomethylpyrimidine + ATP => 2-Methyl-4-amino-5-hydroxymethylpyrimidine diphosphate + ADP in the cytoplasm. phosphomethylpyrimidine kinase (EC 2.7.4.7), encoded by O1Q_RS45780. MetaNetX MNXR69768.
- 2-Methyl-4-amino-5-hydroxymethylpyrimidine diphosphate + 4-Methyl-5-(2-phosphoethyl)-thiazole + proton => Diphosphate + Thiamin monophosphate in the cytoplasm. thiamine-phosphate diphosphorylase (EC 2.5.1.3), encoded by O1Q_RS45775. MetaNetX MNXR55960.
- ATP + Thiamin monophosphate => ADP + Thiamine diphosphate in the cytoplasm. thiamine-phosphate kinase (EC 2.7.4.16), no gene assigned.
- 5-amino-1-(5-phospho-D-ribosyl)imidazole + Water + Nicotinamide adenine dinucleotide => 4-Amino-2-methyl-5-phosphomethylpyrimidine + 2 Formate + 3 proton + Nicotinamide adenine dinucleotide - reduced in the cytoplasm. 4-amino-2-methyl-5-phosphomethylpyrimidine synthetase, no gene assigned. MetaNetX MNXR68362.
- Glycine + O2 => Hydrogen peroxide + Iminoglycine in the cytoplasm. Glycine oxidase (EC 1.4.3.19), encoded by O1Q_RS36735. MetaNetX MNXR94114.
- Glycine + Water + O2 => glyoxylate + Hydrogen peroxide + Ammonium in the cytoplasm. Glycine oxidase (EC 1.4.3.19, 1.4.3.3), encoded by O1Q_RS36735.
- ATP + L-cysteine + 1-deoxy-D-xylulose 5-phosphate + L-tyrosine => 4-Hydroxy-benzyl alcohol + 4-Methyl-5-(2-phosphoethyl)-thiazole + L-alanine + AMP + Carbon dioxide + Water + proton + Diphosphate in the cytoplasm. thiazole phosphate synthesis, encoded by unknown genes and (O1Q_RS49220 or O1Q_RS31365 or O1Q_RS53220 or WP_003098634.1) and O1Q_RS51365 and (O1Q_RS52575 or WP_003084514.1) and O1Q_RS52580. MetaNetX MNXR69971.
- ATP + Thiamin => AMP + proton + Thiamine diphosphate in the cytoplasm. Thiamin Pyrophosphokinase (Ec 2.7.6.2), no gene assigned. KEGG R00619; MetaNetX MNXR104886.

Genes: O1Q_RS44650, O1Q_RS36735, O1Q_RS45780, O1Q_RS49220, O1Q_RS31365, O1Q_RS53220, WP_003098634.1, O1Q_RS51365, O1Q_RS52575, WP_003084514.1, O1Q_RS52580, O1Q_RS45775

Subsystem: Thiamine metabolism